MapMan bin: Vesicle trafficking > endomembrane trafficking > protein recycling > Retromer protein recycling complex > VPS35 component
Species: Cyanidioschyzon merolae
Database: MapMan bin assignment (Mercator4 X4, Ensembl Plants 39)
Identifier: 22.6.5.3.1
Parent bin: Vesicle trafficking > endomembrane trafficking > protein recycling > Retromer protein recycling complex

Genes assigned to this bin (1):
- CYME_CMH220C (retromer component VPS35)
